EMBL GEMs Clostridiisalibacter paucivorans DSM 22131: Vitamins and Cofactor Biosynthesis
Organism: Clostridiisalibacter paucivorans DSM 22131
6 reactions and 4 genes.
The model file names no subsystems; reactions are grouped by the subsystem or pathway that their identifiers have in BiGG, VMH, KEGG or MetaCyc, so a group may be only a fragment of its pathway.

- CoA + H2O => 2 H+ + Pantetheine 4'-phosphate + Adenosine 3',5'-bisphosphate in the cytosol. Acyl Carrier Protein Synthase (EC 3.6.1.-), encoded by WP_026894407.1.
- 4-Amino-5-hydroxymethyl-2-methylpyrimidine + CTP => 4-Amino-2-methyl-5-phosphomethylpyrimidine + CDP + H+ in the cytosol. Hydroxymethylpyrimidine kinase (CTP), encoded by WP_026896126.1.
- 4-Amino-5-hydroxymethyl-2-methylpyrimidine + UTP => 4-Amino-2-methyl-5-phosphomethylpyrimidine + H+ + UDP in the cytosol. Hydroxymethylpyrimidine kinase (UTP), encoded by WP_026896126.1.
- 4-Amino-5-hydroxymethyl-2-methylpyrimidine + GTP => 4-Amino-2-methyl-5-phosphomethylpyrimidine + GDP + H+ in the cytosol. Hydroxymethylpyrimidine kinase (GTP), encoded by WP_026896126.1.
- 2-C-methyl-D-erythritol 2,4-cyclodiphosphate + H+ + Ferredoxin (reduced form 4:2) => 1-hydroxy-2-methyl-2-(E)-butenyl 4-diphosphate + H2O + Ferredoxin (oxidized form 4:2) in the cytosol. 2C-methyl-D-erythritol 2,4 cyclodiphosphate dehydratase, encoded by WP_026893812.1.
- D-4'-Phosphopantothenate + CTP + L-Cysteine => N-((R)-4-Phosphopantothenoyl)-L-cysteine + CDP + H+ + Phosphate in the cytosol. Phosphopantothenate-cysteine ligase (EC 6.3.2.5), encoded by WP_026893915.1.